Adenosylcobalamin biosynthesis in Acidiphilium multivorum AIU301

Class: Cofactor biosynthesis. Proteins placed by automatic annotation (unreviewed entries).

Sub-pathway: cob(II)yrinate a,c-diamide from sirohydrochlorin (anaerobic route)
Step 10 of 10: cobyrinate a,c-diamide synthase (glutamine-hydrolyzing) (EC 6.3.5.11). Genes: cobB (ACMV_P1_00540, F0J6Y3)
  cob(II)yrinate + 2 L-glutamine + 2 ATP + 2 H2O = cob(II)yrinate a,c diamide + 2 L-glutamate + 2 ADP + 2 phosphate + 2 H(+) [RHEA:26289]

Sub-pathway: adenosylcobalamin from cob(II)yrinate a,c-diamide
Step 2 of 7: corrinoid adenosyltransferase (EC 2.5.1.17). Genes: ACMV_15830 (F0IYS0), cobO (ACMV_P1_00660, F0J6Z5)
  2 cob(II)yrinate a,c diamide + reduced [electron-transfer flavoprotein] + 2 ATP = 2 adenosylcob(III)yrinate a,c-diamide + 2 triphosphate + oxidized [electron-transfer flavoprotein] + 3 H(+) [RHEA:11528]
  2 cob(II)alamin + reduced [electron-transfer flavoprotein] + 2 ATP = 2 adenosylcob(III)alamin + 2 triphosphate + oxidized [electron-transfer flavoprotein] + 3 H(+) [RHEA:28671]
Step 5 of 7: adenosylcobinamide-phosphate guanylyltransferase (EC 2.7.7.62); adenosylcobinamide kinase (EC 2.7.1.156). Genes: cobP (ACMV_P1_00730, F0J702)
  adenosylcob(III)inamide phosphate + GTP + H(+) = adenosylcob(III)inamide-GDP + diphosphate [RHEA:22712]
  adenosylcob(III)inamide + ATP = adenosylcob(III)inamide phosphate + ADP + H(+) [RHEA:15769]
  adenosylcob(III)inamide + GTP = adenosylcob(III)inamide phosphate + GDP + H(+) [RHEA:15765]
Step 7 of 7: adenosylcobinamide-GDP ribazoletransferase (EC 2.7.8.26). Genes: cobS (ACMV_P1_00750, F0J704)
  alpha-ribazole 5'-phosphate + adenosylcob(III)inamide-GDP = adenosylcob(III)alamin 5'-phosphate + GMP + H(+) [RHEA:23560]
  alpha-ribazole + adenosylcob(III)inamide-GDP = adenosylcob(III)alamin + GMP + H(+) [RHEA:16049]

Not placed at a step:
Member: threonine-phosphate decarboxylase (EC 4.1.1.81). Genes: cobC (ACMV_P1_00680, F0J6Z7)
  O-phospho-L-threonine + H(+) = (R)-1-aminopropan-2-yl phosphate + CO2 [RHEA:11492]
Other members. Genes: cobM (ACMV_P1_00550, F0J6Y4), cobL (ACMV_P1_00570, F0J6Y6), cobK (ACMV_P1_00580, F0J6Y7), cobJ (ACMV_P1_00590, F0J6Y8), cobI (ACMV_P1_00600, F0J6Y9), cobH (ACMV_P1_00610, F0J6Z0), cobQ (ACMV_P1_00670, F0J6Z6), cobD (ACMV_P1_00690, F0J6Z8)
